A KEGG organism pathway
Organism: Orrella dioscoreae (Prokaryotes > Bacteria > Betaproteobacteria > Orrella)
Projected from a reference pathway through KEGG orthologs, so not all of it need apply to this organism.

Genes
* ODI_R3194: Polyphosphate kinase [K00937; EC 2.7.4.1]
* ODI_R1197: polyribonucleotide nucleotidyltransferase [K00962; EC 2.7.7.8]
* ODI_R1053: poly(A) polymerase [K00970; EC 2.7.7.19]
* ODI_R1470: enolase 1/2/3 [K01689; EC 4.2.1.11]
* ODI_R1908: transcription termination factor Rho [K03628]
* ODI_R3246: ATP-dependent DNA helicase RecQ [K03654; EC 5.6.2.4]
* ODI_R1956: RNA-binding protein Hfq [K03666]
* ODI_R1127: molecular chaperone DnaK [K04043]
* ODI_R3645: chaperonin GroEL [K04077; EC 5.6.1.7]
* ODI_R0907: putative (di)nucleoside polyphosphate hydrolase [K08311; EC 3.6.1.-]
* ODI_R1081: ATP-dependent RNA helicase Bcep18194_A5658 [K11927; EC 5.6.2.7]
* ODI_R1734: ribonuclease R [K12573; EC 3.1.13.1]

This pathway is RNA degradation - Orrella dioscoreae.
KEGG pathway odi03018
Class: Genetic Information Processing > Folding, sorting and degradation
